One subsystem of Gut microbiome atlas model msp_0826, a genome-scale metabolic model of unclassified Anaeroplasmataceae (metagenomic species pangenome msp_0826): 11 reactions.
The model file names no subsystems; reactions are grouped by the subsystem or pathway that their identifiers have in BiGG, VMH, KEGG or MetaCyc, so a group may be only a fragment of its pathway.

- H2O + L-Arginine => NH3 + Citrulline in the cytosol. L-Arginine iminohydrolase (EC 3.5.3.6), no gene assigned.
- L-Arginine + H+ => CO2 + Agmatine in the cytosol. L-Arginine carboxy-lyase (EC 4.1.1.19), no gene assigned.
- H2O + Agmatine => Urea + Putrescine in the cytosol. Agmatine amidinohydrolase (EC 3.5.3.11), no gene assigned.
- Acetyl-CoA + Putrescine => CoA + H+ + N-Acetylputrescine in the cytosol. Acetyl-CoA:alkane-alpha,omega-diamine N-acetyltransferase (EC 2.3.1.57), no gene assigned.
- NAD + L-Proline <=> NADH + H+ + 1-Pyrroline-5-carboxylate in the cytosol. L-Proline:NAD+ 5-oxidoreductase (EC 1.5.1.2), no gene assigned.
- NADP + L-Proline <=> NADPH + H+ + 1-Pyrroline-5-carboxylate in the cytosol. L-Proline:NADP+ 5-oxidoreductase (EC 1.5.1.2), no gene assigned.
- H2O + Creatinine => Creatine in the cytosol. Creatinine amidohydrolase (EC 3.5.2.10), no gene assigned.
- H2O + 4-Guanidinobutanoate => Urea + GABA in the cytosol. 4-Guanidinobutanoate amidinohydrolase (EC 3.5.3.7), no gene assigned.
- 2-Oxoglutarate + N-Acetylornithine <=> L-Glutamate + 2-Acetamido-5-oxopentanoate in the cytosol. N2-Acetyl-L-ornithine:2-oxoglutarate aminotransferase (EC 2.6.1.11), no gene assigned.
- NAD + trans-4-Hydroxy-L-proline <=> NADH + H+ + 3-Hydroxy-L-1-pyrroline-5-carboxylate in the cytosol. trans-4-Hydroxy-L-proline:NAD+ 5-oxidoreductase (EC 1.5.1.2, 1.5.1.12), no gene assigned.
- NADP + trans-4-Hydroxy-L-proline <=> NADPH + H+ + 3-Hydroxy-L-1-pyrroline-5-carboxylate in the cytosol. trans-4-Hydroxy-L-proline:NADP+ 5-oxidoreductase (EC 1.5.1.2, 1.5.1.12), no gene assigned.

Subsystem: Arginine and proline metabolism